CDP-diacylglycerol biosynthesis in Pueribacillus theae

Class: Phospholipid metabolism. Proteins placed by automatic annotation (unreviewed entries).

Sub-pathway: CDP-diacylglycerol from sn-glycerol 3-phosphate
Step 3 of 3: phosphatidate cytidylyltransferase (EC 2.7.7.41). Genes: DCC39_01185 (A0A2U1K859)
  a 1,2-diacyl-sn-glycero-3-phosphate + CTP + H(+) = a CDP-1,2-diacyl-sn-glycerol + diphosphate [RHEA:16229]
